Pathway: Nucleotide excision repair - Pseudoglutamicibacter albus
KEGG pathway palu03420
Organism: Pseudoglutamicibacter albus (Prokaryotes > Bacteria > Actinomycetota > Pseudoglutamicibacter)
Genes are placed on KEGG's reference pathway by orthology. The organism may not use every step.
Only part of this genome's gene assignments is listed here.
Class: Genetic Information Processing > Replication and repair

Genes:
- ligA (CJ193_002650): DNA ligase (NAD+) [K01972; EC 6.5.1.2]
- polA (CJ193_001510): DNA polymerase I [K02335; EC 2.7.7.7]
- uvrB (CJ193_001425): excinuclease ABC subunit B [K03702]
- mfd (CJ193_002750): transcription-repair coupling factor (superfamily II helicase) [K03723; EC 5.6.2.4]
